Organism: Cryobacterium suzukii. Proteins placed by automatic annotation (unreviewed entries).

Sub-pathway: D-ribose 5-phosphate from beta-D-ribopyranose
Step 1 of 2: D-ribose pyranase (EC 5.4.99.62). Genes: rbsD (E3T39_07455, A0A4R9AFM3)
  beta-D-ribopyranose = beta-D-ribofuranose [RHEA:25432]
Step 2 of 2: ribokinase (EC 2.7.1.15). Genes: rbsK (E3T39_07450, A0A4R9AHA2), rbsK (E3T39_00180, A0A4R9AJD2)
  D-ribose + ATP = D-ribose 5-phosphate + ADP + H(+) [RHEA:13697]

Pathway: D-ribose degradation (carbohydrate metabolism) in Cryobacterium suzukii.
